Basal transcription factors - Pyrofollis japonicus
KEGG pathway pare03022
Organism: Pyrofollis japonicus (Prokaryotes > Archaea > Thermoproteota > Pyrofollis)
Genes are placed on KEGG's reference pathway by orthology. The organism may not use every step.
Class: Genetic Information Processing > Transcription

Genes
* PYJP_04010: transcription initiation factor IIB family protein [K03124]
* PYJP_15500: transcription initiation factor IIB [K03124]
* PYJP_19560: transcription initiation factor IIB family protein [K03124]
* PYJP_03480: TATA-box-binding protein [K03120]
* PYJP_04680: transcription factor [K03136]
* PYJP_16300: ATP-dependent DNA helicase [K10844; EC 5.6.2.3]
